Aminoacyl-tRNA biosynthesis - Perca fluviatilis (European perch)
KEGG pathway pflt00970
Organism: Perca fluviatilis (European perch) (Eukaryotes > Animals > Fishes > other Teleostei)
Genes are placed on KEGG's reference pathway by orthology. The organism may not use every step.
Only part of this genome's gene assignments is listed here.
Class: Genetic Information Processing > Translation

## Reactions
L-Tyrosine => L-Tyrosyl-tRNA(Tyr). ATP + L-Tyrosine + tRNA(Tyr) <=> AMP + Diphosphate + L-Tyrosyl-tRNA(Tyr) (R02918, EC 6.1.1.1). Catalysed by tyrosyl-tRNA synthetase: yars2 (120563592), yars1 (120570834).
L-Arginine => L-Arginyl-tRNA(Arg). ATP + L-Arginine + tRNA(Arg) <=> AMP + Diphosphate + L-Arginyl-tRNA(Arg) (R03646, EC 6.1.1.19). Catalysed by arginyl-tRNA synthetase: rars1 (120544422).
L-Asparagine => L-Asparaginyl-tRNA(Asn). ATP + L-Asparagine + tRNA(Asn) <=> AMP + Diphosphate + L-Asparaginyl-tRNA(Asn) (R03648, EC 6.1.1.22). Catalysed by asparaginyl-tRNA synthetase: nars1 (120545169), nars2 (120553764).
L-Asparaginyl-tRNA(Asn) => L-Aspartyl-tRNA(Asn). L-Asparaginyl-tRNA(Asn) + L-Glutamate + Orthophosphate + ADP <=> L-Aspartyl-tRNA(Asn) + L-Glutamine + ATP + H2O (R04212, EC 6.3.5.6). Catalysed by aspartyl-tRNA(Asn)/glutamyl-tRNA(Gln) amidotransferase subunit B: gatb (120567836).
L-Glutamine => Glutaminyl-tRNA. ATP + L-Glutamine + tRNA(Gln) <=> AMP + Diphosphate + Glutaminyl-tRNA (R03652, EC 6.1.1.18). Catalysed by glutaminyl-tRNA synthetase: qars1 (120559507).
Glutaminyl-tRNA => L-Glutamyl-tRNA(Gln). Glutaminyl-tRNA + L-Glutamate + Orthophosphate + ADP <=> L-Glutamyl-tRNA(Gln) + L-Glutamine + ATP + H2O (R03905, EC 6.3.5.7). Catalysed by aspartyl-tRNA(Asn)/glutamyl-tRNA(Gln) amidotransferase subunit B: gatb.
L-Lysine => L-Lysyl-tRNA. ATP + L-Lysine + tRNA(Lys) <=> AMP + Diphosphate + L-Lysyl-tRNA (R03658, EC 6.1.1.6). Catalysed by lysyl-tRNA synthetase, class II: kars1 (120556209).
L-Proline => L-Prolyl-tRNA(Pro). ATP + L-Proline + tRNA(Pro) <=> AMP + Diphosphate + L-Prolyl-tRNA(Pro) (R03661, EC 6.1.1.15). Catalysed by prolyl-tRNA synthetase: pars2 (120566169); bifunctional glutamyl/prolyl-tRNA synthetase: eprs1 (120555209).
L-Serine => L-Seryl-tRNA(Ser). ATP + L-Serine + tRNA(Ser) <=> AMP + Diphosphate + L-Seryl-tRNA(Ser) (R03662, EC 6.1.1.11). Catalysed by seryl-tRNA synthetase: sars2 (120545120), sars1 (120559546).
L-Tryptophan => L-Tryptophanyl-tRNA(Trp). ATP + L-Tryptophan + tRNA(Trp) <=> AMP + Diphosphate + L-Tryptophanyl-tRNA(Trp) (R03664, EC 6.1.1.2). Catalysed by tryptophanyl-tRNA synthetase: wars1 (120549717), wars2 (120570611).
L-Aspartate => L-Aspartyl-tRNA(Asp). tRNA(Asp) + L-Aspartate + ATP <=> L-Aspartyl-tRNA(Asp) + Diphosphate + AMP (R05577, EC 6.1.1.12). Catalysed by aspartyl-tRNA synthetase: dars1 (120569663).
L-Glutamate => L-Glutamyl-tRNA(Glu). tRNA(Glu) + L-Glutamate + ATP <=> L-Glutamyl-tRNA(Glu) + Diphosphate + AMP (R05578, EC 6.1.1.17). Catalysed by glutamyl-tRNA synthetase: ears2 (120558544); bifunctional glutamyl/prolyl-tRNA synthetase: eprs1.
L-Serine => L-Seryl-tRNA(Sec). ATP + L-Serine + tRNA(Sec) <=> AMP + Diphosphate + L-Seryl-tRNA(Sec) (R08218, EC 6.1.1.11). Catalysed by seryl-tRNA synthetase: sars2, sars1.
O-Phosphoseryl-tRNA(Sec) => L-Selenocysteinyl-tRNA(Sec). O-Phosphoseryl-tRNA(Sec) + Selenophosphoric acid + H2O <=> L-Selenocysteinyl-tRNA(Sec) + 2 Orthophosphate (R08224, EC 2.9.1.2). Catalysed by O-phospho-L-seryl-tRNASec:L-selenocysteinyl-tRNA synthase: sepsecs (120572469).

## Other genes on the map
trnar-ucu (120552872): tRNA-Arg [K14219]
trnar-ucu (120552886): tRNA-Arg [K14219]
trnar-ucu (120555067): tRNA-Arg [K14219]
trnaq-cug (120548598): tRNA Gln [K14223]
trnaq-cug (120551822): tRNA Gln [K14223]
trnaq-uug (120552758): tRNA Gln [K14223]
trnaq-cug (120552775): tRNA Gln [K14223]
trnaq-cug (120552786): tRNA Gln [K14223]
trnaq-cug (120552798): tRNA Gln [K14223]
trnaq-cug (120552820): tRNA Gln [K14223]
trnaq-cug (120552831): tRNA Gln [K14223]
trnaq-cug (120552842): tRNA Gln [K14223]
trnaq-cug (120552866): tRNA Gln [K14223]
trnaq-cug (120552879): tRNA Gln [K14223]
trnaq-cug (120552913): tRNA Gln [K14223]
trnaq-cug (120552935): tRNA Gln [K14223]
trnaq-cug (120552944): tRNA Gln [K14223]
trnaq-cug (120552945): tRNA Gln [K14223]
trnaq-cug (120552946): tRNA Gln [K14223]
trnaq-cug (120552947): tRNA Gln [K14223]
trnaq-cug (120552948): tRNA Gln [K14223]
trnaq-cug (120552950): tRNA Gln [K14223]
trnaq-cug (120552951): tRNA Gln [K14223]
trnaq-cug (120552952): tRNA Gln [K14223]
trnaq-cug (120552953): tRNA Gln [K14223]
trnaq-cug (120552955): tRNA Gln [K14223]
trnaq-cug (120552957): tRNA Gln [K14223]
trnaq-cug (120552969): tRNA Gln [K14223]
trnaq-uug (120553881): tRNA Gln [K14223]
trnaq-uug (120554883): tRNA Gln [K14223]
trnav-cac (120554885): tRNA Gln [K14223]
trnaq-uug (120554887): tRNA Gln [K14223]
trnaq-uug (120554889): tRNA Gln [K14223]
trnaq-uug (120554891): tRNA Gln [K14223]
trnaq-uug (120554894): tRNA Gln [K14223]
trnaq-uug (120554896): tRNA Gln [K14223]
trnaq-uug (120554898): tRNA Gln [K14223]
trnaq-uug (120554901): tRNA Gln [K14223]
trnaq-uug (120554903): tRNA Gln [K14223]
trnaq-uug (120554907): tRNA Gln [K14223]
trnaq-cug (120554910): tRNA Gln [K14223]
trnaq-cug (120556638): tRNA Gln [K14223]
trnaq-uug (120558280): tRNA Gln [K14223]
trnaq-cug (120559946): tRNA Gln [K14223]
trnaq-cug (120559947): tRNA Gln [K14223]
trnaq-uug (120559950): tRNA Gln [K14223]
trnaq-cug (120561504): tRNA Gln [K14223]
trnaq-uug (120561511): tRNA Gln [K14223]
trnaq-cug (120561523): tRNA Gln [K14223]
trnaq-cug (120564846): tRNA Gln [K14223]
trnaq-uug (120564851): tRNA Gln [K14223]
trnaq-cug (120569193): tRNA Gln [K14223]
trnaq-cug (120569194): tRNA Gln [K14223]
trnaq-cug (120569195): tRNA Gln [K14223]
trnaq-cug (120569196): tRNA Gln [K14223]
trnaq-cug (120569197): tRNA Gln [K14223]
trnaq-cug (120569199): tRNA Gln [K14223]
trnaq-cug (120570189): tRNA Gln [K14223]
trnaq-cug (120575533): tRNA Gln [K14223]
trnaq-cug (120575539): tRNA Gln [K14223]
trnah-gug (120548597): tRNA His [K14226]
trnah-gug (120548612): tRNA His [K14226]
trnah-gug (120548618): tRNA His [K14226]
trnah-gug (120554709): tRNA His [K14226]
trnah-gug (120554737): tRNA His [K14226]
trnah-gug (120554747): tRNA His [K14226]
trnah-gug (120554764): tRNA His [K14226]
trnah-gug (120554777): tRNA His [K14226]
trnah-gug (120555182): tRNA His [K14226]
trnah-gug (120556599): tRNA His [K14226]
trnah-gug (120556632): tRNA His [K14226]
trnah-gug (120556639): tRNA His [K14226]
trnah-gug (120559956): tRNA His [K14226]
trnah-gug (120564845): tRNA His [K14226]
trnah-gug (120566230): tRNA His [K14226]
trnah-gug (120566235): tRNA His [K14226]
trnah-gug (120572130): tRNA His [K14226]
trnah-gug (120572131): tRNA His [K14226]
trnah-gug (120572132): tRNA His [K14226]
trnaf-gaa (120558271): tRNA-Phe [K14231]
trnaw-cca (120544793): tRNA Trp [K14235]
trnaw-cca (120544838): tRNA Trp [K14235]
trnaw-cca (120544839): tRNA Trp [K14235]
trnaw-cca (120544849): tRNA Trp [K14235]
trnaw-cca (120544850): tRNA Trp [K14235]
trnaw-cca (120544851): tRNA Trp [K14235]
trnaw-cca (120544852): tRNA Trp [K14235]
trnaw-cca (120544853): tRNA Trp [K14235]
trnaw-cca (120548599): tRNA Trp [K14235]
trnaw-cca (120548601): tRNA Trp [K14235]
trnaw-cca (120548623): tRNA Trp [K14235]
trnaw-cca (120548624): tRNA Trp [K14235]
trnaw-cca (120550556): tRNA Trp [K14235]
trnaw-cca (120551824): tRNA Trp [K14235]
trnaw-cca (120552840): tRNA Trp [K14235]
trnaw-cca (120552841): tRNA Trp [K14235]
trnaw-cca (120552930): tRNA Trp [K14235]
trnaw-cca (120552931): tRNA Trp [K14235]
trnaw-cca (120552932): tRNA Trp [K14235]
trnaw-cca (120553865): tRNA Trp [K14235]
trnaw-cca (120553946): tRNA Trp [K14235]
trnaw-cca (120555035): tRNA Trp [K14235]
trnaw-cca (120556636): tRNA Trp [K14235]
trnaw-cca (120561500): tRNA Trp [K14235]
trnaw-cca (120561501): tRNA Trp [K14235]
trnaw-cca (120561502): tRNA Trp [K14235]
trnaw-cca (120561503): tRNA Trp [K14235]
trnaw-cca (120561522): tRNA Trp [K14235]
trnaw-cca (120561531): tRNA Trp [K14235]
trnaw-cca (120561532): tRNA Trp [K14235]
trnaw-cca (120564836): tRNA Trp [K14235]
trnaw-cca (120567538): tRNA Trp [K14235]
trnaw-cca (120567539): tRNA Trp [K14235]
trnaw-cca (120567540): tRNA Trp [K14235]
trnaw-cca (120569202): tRNA Trp [K14235]
trnaw-cca (120572134): tRNA Trp [K14235]
trnaw-cca (120573757): tRNA Trp [K14235]
trnastop-uca (120554933): tRNA Sec [K14238]
